Organism: Citrus clementina
Source: MapMan bin assignment (PLAZA 5.0)

Genes assigned to this bin (1):
- LOC18039049 (probable ubiquitin conjugation factor E4)

MapMan bin: Protein homeostasis > ubiquitin-proteasome system > membrane-associated protein degradation > ER-associated protein degradation (ERAD) > substrate processing > E4 multiubiquitination enzyme (UFD2)
Identifier: 19.2.4.2.3.1
Parent bin: Protein homeostasis > ubiquitin-proteasome system > membrane-associated protein degradation > ER-associated protein degradation (ERAD) > substrate processing
